Nitrate reduction (assimilation) in Ascochyta rabiei

Class: Nitrogen metabolism. Proteins placed by automatic annotation (unreviewed entries).

Member: nitrite reductase [NAD(P)H] (EC 1.7.1.4); nitrite reductase (NADH) (EC 1.7.1.15). Genes: ST47_g7316 (A0A163B4V7)
  NH4(+) + 3 NAD(+) + 2 H2O = nitrite + 3 NADH + 5 H(+) [RHEA:24628]
  NH4(+) + 3 NADP(+) + 2 H2O = nitrite + 3 NADPH + 5 H(+) [RHEA:24632]
